A KEGG organism pathway
Organism: Crassaminicella indica (Prokaryotes > Bacteria > Clostridia > Crassaminicella)
Genes are placed on KEGG's reference pathway by orthology. The organism may not use every step.

Reaction sequence 1:
(1) L-Serine <=> O-Acetyl-L-serine. L-Serine + Acetyl-CoA <=> O-Acetyl-L-serine + CoA (R00586, EC 2.3.1.30). Catalysed by serine O-acetyltransferase: cysE (KVH43_06265).
(2) O-Acetyl-L-serine + Hydrogen sulfide => L-Cysteine. O-Acetyl-L-serine + Hydrogen sulfide <=> L-Cysteine + Acetate (R00897, EC 2.5.1.47). Catalysed by cysteine synthase: cysK (KVH43_13105).

Reaction sequence 2 (genes listed for only part of it):
(1) L-Aspartate => 4-Phospho-L-aspartate. ATP + L-Aspartate <=> ADP + 4-Phospho-L-aspartate (R00480, EC 2.7.2.4). Catalysed by aspartate kinase: KVH43_05845, dapG (KVH43_12185).
(2) 4-Phospho-L-aspartate => L-Aspartate 4-semialdehyde. L-Aspartate 4-semialdehyde + Orthophosphate + NADP+ <=> 4-Phospho-L-aspartate + NADPH + H+ (R02291, EC 1.2.1.11). Catalysed by aspartate-semialdehyde dehydrogenase: KVH43_09335.
(3) L-Aspartate 4-semialdehyde <=> L-Homoserine. L-Homoserine + NAD+ <=> L-Aspartate 4-semialdehyde + NADH + H+ (R01773, EC 1.1.1.3). Catalysed by homoserine dehydrogenase: KVH43_09845. Alternatively: L-Homoserine + NADP+ <=> L-Aspartate 4-semialdehyde + NADPH + H+ (R01775, EC 1.1.1.3). Catalysed by homoserine dehydrogenase: KVH43_09845.
(4) L-Homoserine <=> O-Succinyl-L-homoserine. Reaction R01777. No gene is listed for this step.
(5) O-Succinyl-L-homoserine => L-Cystathionine. Reaction R03260. No gene is listed for this step.
(6) From the product of step 3: L-Homoserine => O-Phospho-L-homoserine. ATP + L-Homoserine <=> ADP + O-Phospho-L-homoserine (R01771, EC 2.7.1.39). Catalysed by homoserine kinase: thrB (KVH43_06210).
(7) O-Phospho-L-homoserine => L-Cystathionine. Reaction R13363. No gene is listed for this step.
(8) L-Cystathionine => L-Homocysteine. Reaction R01286. No gene is listed for this step.
(9) L-Homocysteine => L-Methionine. Reaction R00946 or R04405. No gene is listed for this step.

Reaction sequence 3 (genes listed for only part of it):
(1) L-Methionine => S-Adenosyl-L-methionine. Orthophosphate + Diphosphate + S-Adenosyl-L-methionine <=> ATP + L-Methionine + H2O (R00177, EC 2.5.1.6). Catalysed by S-adenosylmethionine synthetase: metK (KVH43_07045).
(2) S-Adenosyl-L-methionine => S-Adenosyl-L-homocysteine. Reaction R10404. No gene is listed for this step.
(3) S-Adenosyl-L-homocysteine => S-Ribosyl-L-homocysteine. S-Adenosyl-L-homocysteine + H2O <=> S-Ribosyl-L-homocysteine + Adenine (R00194, EC 3.2.2.9). Catalysed by adenosylhomocysteine nucleosidase: KVH43_10860.
(4) S-Ribosyl-L-homocysteine => L-Homocysteine. S-Ribosyl-L-homocysteine <=> (S)-4,5-Dihydroxypentane-2,3-dione + L-Homocysteine (R01291, EC 4.4.1.21). Catalysed by S-ribosylhomocysteine lyase: KVH43_01695.
(5) L-Homocysteine => L-Cystathionine. Reaction R10305. No gene is listed for this step.
(6) L-Cystathionine <=> L-Cysteine. Reaction R01001. No gene is listed for this step.

Further reactions:
* S-Adenosyl-L-methionine => S-Adenosylmethioninamine. S-Adenosyl-L-methionine + H+ <=> S-Adenosylmethioninamine + CO2 (R00178, EC 4.1.1.50). Catalysed by S-adenosylmethionine decarboxylase: speD (KVH43_00150).
* S-Adenosylmethioninamine => 5'-Methylthioadenosine. S-Adenosylmethioninamine + Putrescine <=> 5'-Methylthioadenosine + Spermidine (R01920, EC 2.5.1.16). Catalysed by spermidine synthase: speE (KVH43_09000).
* 5'-Methylthioadenosine => 5-Methylthio-D-ribose. 5'-Methylthioadenosine + H2O <=> Adenine + 5-Methylthio-D-ribose (R01401, EC 3.2.2.9). Catalysed by adenosylhomocysteine nucleosidase: KVH43_10860.
* 5'-Methylthioadenosine => S-Methyl-5-thio-D-ribose 1-phosphate. 5'-Methylthioadenosine + Orthophosphate <=> Adenine + S-Methyl-5-thio-D-ribose 1-phosphate (R01402, EC 2.4.2.28). Catalysed by purine-nucleoside/S-methyl-5'-thioadenosine phosphorylase / adenosine deaminase: pgeF (KVH43_10760).
* 5'-Methylthioadenosine => 5'-S-Methyl-5'-thioinosine. 5'-Methylthioadenosine + H2O <=> 5'-S-Methyl-5'-thioinosine + Ammonia (R09660, EC 3.5.4.31). Catalysed by 5-methylthioadenosine/S-adenosylhomocysteine deaminase: KVH43_12680.
* S-Inosyl-L-homocysteine => S-Adenosyl-L-homocysteine. S-Adenosyl-L-homocysteine + H2O <=> S-Inosyl-L-homocysteine + Ammonia (R00193, EC 3.5.4.28). Catalysed by 5-methylthioadenosine/S-adenosylhomocysteine deaminase: KVH43_12680.
* 2-Oxobutanoate <=> (S)-2-Aminobutanoate. (S)-2-Aminobutanoate + 2-Oxoglutarate <=> 2-Oxobutanoate + L-Glutamate (R10991, EC 2.6.1.42). Catalysed by branched-chain amino acid aminotransferase: KVH43_00120, KVH43_01590.
* 3-Sulfino-L-alanine => 3-Sulfinylpyruvate. 3-Sulfino-L-alanine + 2-Oxoglutarate <=> 3-Sulfinylpyruvate + L-Glutamate (R02619, EC 2.6.1.1). Catalysed by aspartate aminotransferase: KVH43_02710, KVH43_07500, KVH43_09820.
* L-Cysteine <=> Mercaptopyruvate. L-Cysteine + 2-Oxoglutarate <=> Mercaptopyruvate + Glutamate (R00896, EC 2.6.1.1). Catalysed by aspartate aminotransferase: KVH43_02710, KVH43_07500, KVH43_09820.
* L-Cysteate <=> 3-Sulfopyruvate. L-Cysteate + 2-Oxoglutarate <=> 3-Sulfopyruvate + L-Glutamate (R02433, EC 2.6.1.1). Catalysed by aspartate aminotransferase: KVH43_02710, KVH43_07500, KVH43_09820.
* L-Serine => Dehydroalanine. L-Serine <=> Dehydroalanine + H2O (R00590, EC 4.3.1.17). Catalysed by L-serine dehydratase: sdaAB (KVH43_11195), sdaAA (KVH43_11200).
* 3-Phosphonooxypyruvate <=> 3-Phospho-D-glycerate. 3-Phospho-D-glycerate + NAD+ <=> 3-Phosphonooxypyruvate + NADH + H+ (R01513, EC 1.1.1.95). Catalysed by D-3-phosphoglycerate dehydrogenase / 2-oxoglutarate reductase: serA (KVH43_05160).
* O-Phospho-L-serine => L-Cysteine. O-Phospho-L-serine + Hydrogen sulfide <=> L-Cysteine + Orthophosphate (R07274, EC 2.5.1.47). Catalysed by cysteine synthase: cysK.

Compounds on the reference map, across all species:
S-Adenosyl-L-methionine; S-Adenosyl-L-homocysteine; Pyruvate; L-Alanine; L-Aspartate; Glutathione; Sulfate; L-Serine; L-Methionine; Sulfite; L-Cysteine; 2-Oxobutanoate; L-Homocysteine; 5'-Methylthioadenosine; 3-Phospho-D-glycerate; L-Homoserine; Hydrogen sulfide; Methanethiol; L-Aspartate 4-semialdehyde; L-Cystine; L-Cysteate; 3-Sulfino-L-alanine; D-Cysteine; Mercaptopyruvate; O-Acetyl-L-serine; O-Phospho-L-serine; O-Acetyl-L-homoserine; O-Phospho-L-homoserine; O-Succinyl-L-homoserine; S-Adenosylmethioninamine; 4-Methylthio-2-oxobutanoic acid; 1-Aminocyclopropane-1-carboxylate; L-Homocystine; Thiocysteine; Dehydroalanine; L-Cystathionine; (S)-2-Aminobutanoate; L-Methionine S-oxide; 4-Phospho-L-aspartate; 5-Methylthio-D-ribose; N-Formylmethionine; 3-Phosphonooxypyruvate; S-Inosyl-L-homocysteine; S-Ribosyl-L-homocysteine; S-Methyl-5-thio-D-ribose 1-phosphate; S-Methyl-5-thio-D-ribulose 1-phosphate; Nicotianamine; Aminoacyl-L-methionine; S-Glutathionyl-L-cysteine; 3-Sulfinylpyruvate; 3-Sulfopyruvate; 3-Mercaptolactate; S-Sulfo-L-cysteine; Ethylene; 3-(Methylthio)propanoate; Sulfur dioxide; 1-Deoxy-D-xylulose 5-phosphate; HSO3-; (S)-3-Sulfolactate; (2R)-3-Sulfolactate; 1,2-Dihydroxy-5-(methylthio)pent-1-en-3-one; 2,3-Diketo-5-methylthiopentyl-1-phosphate; 2-Hydroxy-3-keto-5-methylthiopentenyl-1-phosphate; N-Acyl-L-homoserine lactone; 5'-S-Methyl-5'-thioinosine; gamma-L-Glutamyl-L-2-aminobutyrate; Ophthalmate; S-Methyl-1-thio-D-xylulose 5-phosphate

This pathway is Cysteine and methionine metabolism - Crassaminicella indica.
KEGG pathway cras00270
Class: Metabolism > Amino acid metabolism

Cysteine and methionine are sulfur-containing amino acids. Cysteine is synthesized from serine through different pathways in different organism groups. In bacteria and plants, cysteine is converted from serine (via acetylserine) by transfer of hydrogen sulfide. In animals, methionine-derived homocysteine is used as sulfur source and its condensation product with serine (cystathionine) is converted to cysteine. Cysteine is metabolized to pyruvate in multiple routes. Methionine is an essential amino acid, which animals cannot synthesize. In bacteria and plants, methionine is synthesized from aspartate. S-Adenosylmethionine (SAM), synthesized from methionine and ATP, is a methyl group donor in many important transfer reactions including DNA methylation for regulation of gene expression. SAM may also be used to regenerate methionine in the methionine salvage pathway.

Modules complete in this genome:
* Cysteine biosynthesis, serine => cysteine (M00021)

Related pathways:
* Glycolysis / Gluconeogenesis; Alanine, aspartate and glutamate metabolism; Glycine, serine and threonine metabolism; Valine, leucine and isoleucine biosynthesis; Taurine and hypotaurine metabolism; Glutathione metabolism; Pyruvate metabolism; Propanoate metabolism; Pantothenate and CoA biosynthesis; Terpenoid backbone biosynthesis; Sulfur metabolism
